One subsystem of KBase model GCF_001188915.1, a genome-scale metabolic model of Staphylococcus schleiferi: 5 reactions and 4 genes.
The model file names no subsystems; reactions are grouped by the subsystem or pathway that their identifiers have in BiGG, VMH, KEGG or MetaCyc, so a group may be only a fragment of its pathway.

1. ammonium-hydroxide:NADP+ oxidoreductase, EC 1.6.6.-, 1.7.1.15, 1.7.1.4
   3 NADH + 5 H+ + Nitrite -> 2 H2O + 3 NAD + NH3  (cytosol)
   Genes: RN70_RS02515 and RN70_RS02510

2. carbonate hydro-lyase (carbon-dioxide-forming), EC 4.2.1.1
   H+ + H2CO3 <-> H2O + CO2  (cytosol)
   Genes: RN70_RS04525

3. nitric oxide, NAD(P)H2:oxygen oxidoreductase, EC 1.14.12.17
   NADH + 2 O2 + 2 NO <-> NAD + H+ + 2 Nitrate  (cytosol)
   Genes: RN70_RS08895

4. nitric oxide, NADPH2:oxygen oxidoreductase, EC 1.14.12.17
   NADPH + 2 O2 + 2 NO <-> NADP + H+ + 2 Nitrate  (cytosol)
   Genes: RN70_RS08895

5. Nitrite reductase (NAD(P)H), EC 1.7.1.4
   3 NADPH + 5 H+ + Nitrite -> 2 H2O + 3 NADP + NH3  (cytosol)
   Genes: RN70_RS02510 or RN70_RS02515

Genes: RN70_RS02515, RN70_RS02510, RN70_RS04525, RN70_RS08895

Subsystem: Nitrogen metabolism